Organism: Kribbella rubisoli. Proteins placed by automatic annotation (unreviewed entries).

Sub-pathway: L-leucine from 3-methyl-2-oxobutanoate
Step 1 of 4: 2-isopropylmalate synthase (EC 2.3.3.13). Genes: leuA (EV645_5824, A0A4Q7WQL7)
  3-methyl-2-oxobutanoate + acetyl-CoA + H2O = (2S)-2-isopropylmalate + CoA + H(+) [RHEA:21524]
Step 2 of 4: 3-isopropylmalate dehydratase (EC 4.2.1.33). Genes: leuD (EV645_7493, A0A4Q7W2K5), leuC (EV645_7492, A0A4Q7W2M2)
  (2R,3S)-3-isopropylmalate = (2S)-2-isopropylmalate [RHEA:32287]
Step 3 of 4: 3-isopropylmalate dehydrogenase (EC 1.1.1.85). Genes: leuB (EV645_7457, A0A4Q7W316)
  (2R,3S)-3-isopropylmalate + NAD(+) = 4-methyl-2-oxopentanoate + CO2 + NADH [RHEA:32271]
Step 4 of 4: branched-chain-amino-acid transaminase (EC 2.6.1.42). Genes: EV645_0780 (A0A4V2FYR3)
  L-isoleucine + 2-oxoglutarate = (S)-3-methyl-2-oxopentanoate + L-glutamate [RHEA:24801]
  L-leucine + 2-oxoglutarate = 4-methyl-2-oxopentanoate + L-glutamate [RHEA:18321]
  L-valine + 2-oxoglutarate = 3-methyl-2-oxobutanoate + L-glutamate [RHEA:24813]
Step 4 of 4: branched-chain-amino-acid transaminase (EC 2.6.1.42). Genes: EV645_7458 (A0A4Q7W3W2)
  L-isoleucine + 2-oxoglutarate = (S)-3-methyl-2-oxopentanoate + L-glutamate [RHEA:24801]
  L-valine + 2-oxoglutarate = 3-methyl-2-oxobutanoate + L-glutamate [RHEA:24813]
  L-leucine + 2-oxoglutarate = 4-methyl-2-oxopentanoate + L-glutamate [RHEA:18321]

Pathway: L-leucine biosynthesis (amino-acid biosynthesis) in Kribbella rubisoli.
